Organism: Lachnellula willkommii. Proteins placed by automatic annotation (unreviewed entries).

Member: succinate-semialdehyde dehydrogenase (NAD(+)) (EC 1.2.1.24); succinate-semialdehyde dehydrogenase [NAD(P)(+)] (EC 1.2.1.16); succinate-semialdehyde dehydrogenase (NADP(+)) (EC 1.2.1.79). Genes: gabD_0 (LAWI1_G006297, A0A559M2G2)
  succinate semialdehyde + NAD(+) + H2O = succinate + NADH + 2 H(+) [RHEA:13217]
  succinate semialdehyde + NADP(+) + H2O = succinate + NADPH + 2 H(+) [RHEA:13213]

Pathway: 4-aminobutanoate degradation (amino-acid degradation) in Lachnellula willkommii.
